Lipoprotein biosynthesis (signal peptide cleavage) in Ramlibacter humi

Class: Protein modification. Proteins placed by automatic annotation (unreviewed entries).

Other members. Genes: lspA (EZ216_15160, A0A4Z0BHU5)
